Cellular respiration > oxidative phosphorylation > cytochrome c oxidase complex > core components
Digitaria exilis, MapMan bin assignment (PLAZA 5.0)

Identifier: 2.4.5.1
Parent bin: Cellular respiration > oxidative phosphorylation > cytochrome c oxidase complex
Child terms with annotated genes: Cellular respiration > oxidative phosphorylation > cytochrome c oxidase complex > core components > component COX5b (3); Cellular respiration > oxidative phosphorylation > cytochrome c oxidase complex > core components > component COX5c (3); Cellular respiration > oxidative phosphorylation > cytochrome c oxidase complex > core components > component COX6a (3); Cellular respiration > oxidative phosphorylation > cytochrome c oxidase complex > core components > component COX6b (3)

Cellular respiration > oxidative phosphorylation > cytochrome c oxidase complex > core components > component COX5b (3):
Dexi5A01G0020050, Dexi4B01G0003200, Dexi5B01G0020180

Cellular respiration > oxidative phosphorylation > cytochrome c oxidase complex > core components > component COX5c (3):
- Dexi3A01G0032350
- Dexi3B01G0033840
- Dexi5B01G0005240

Cellular respiration > oxidative phosphorylation > cytochrome c oxidase complex > core components > component COX6a (3):
Dexi9A01G0007070, Dexi9B01G0006770, Dexi3A01G0036450

Cellular respiration > oxidative phosphorylation > cytochrome c oxidase complex > core components > component COX6b (3):
Dexi9A01G0033580 Dexi9B01G0032390 Dexi1A01G0020150
